# Redox homeostasis > enzymatic reactive oxygen scavenging

Organism: Prasinoderma coloniale
Source: MapMan bin assignment (PLAZA 5.0)

Redox homeostasis > enzymatic reactive oxygen scavenging > superoxide dismutase activities (2):
PRCOL_00000354, PRCOL_00005586

Redox homeostasis > enzymatic reactive oxygen scavenging > glutathione peroxidase (4):
- PRCOL_00000776
- PRCOL_00006002
- PRCOL_00001164
- PRCOL_00002535

Identifier: 10.2
Parent bin: Redox homeostasis
Child terms with annotated genes: Redox homeostasis > enzymatic reactive oxygen scavenging > superoxide dismutase activities (2); Redox homeostasis > enzymatic reactive oxygen scavenging > glutathione peroxidase (4)
